Cysteine and methionine metabolism in Pyrobaculum islandicum DSM 4184
Subsystem of KBase model GCF_000015205.1, a genome-scale metabolic model of Pyrobaculum islandicum DSM 4184. It holds 11 reactions and 10 genes.
The model file names no subsystems; reactions are grouped by the subsystem or pathway that their identifiers have in BiGG, VMH, KEGG or MetaCyc, so a group may be only a fragment of its pathway.

1. O3-acetyl-L-serine:hydrogen-sulfide 2-amino-2-carboxyethyltransferase (rxn00649_c0), EC 2.5.1.47, 2.5.1.65
   H2S + O-Acetyl-L-serine → Acetate + L-Cysteine  (cytosol)
   Genes: PISL_RS06360 and PISL_RS09045

2. O-Acetyl-L-homoserine succinate-lyase (adding cysteine) (rxn02302_c0), EC 2.5.1.48
   L-Cysteine + O-Acetyl-L-homoserine ⇌ Acetate + H+ + Cystathionine  (cytosol)
   Genes: PISL_RS04535

3. O-Succinyl-L-homoserine succinate-lyase (deaminating; 2-oxobutanoate-forming) (rxn00740_c0), EC 2.5.1.48, 4.3.1.-
   H2O + O-Succinyl-L-homoserine → NH3 + Succinate + H+ + 2-Oxobutyrate  (cytosol)
   Genes: PISL_RS04535

4. S-Adenosyl-L-homocysteine hydrolase (rxn00141_c0), EC 3.3.1.1
   H2O + S-Adenosyl-homocysteine ⇌ Homocysteine + Adenosine  (cytosol)
   Genes: ahcY

5. 5-Methyltetrahydropteroyltri-L-glutamate:L-homocysteine S-methyltransferase (rxn03052_c0), EC 2.1.1.14
   Homocysteine + 5-Methyltetrahydropteroyltri-L-glutamate ⇌ L-Methionine + Tetrahydropteroyltri-L-glutamate  (cytosol)
   Genes: PISL_RS00165

6. ATP:L-methionine S-adenosyltransferase (rxn00126_c0), EC 2.5.1.6
   H2O + ATP + L-Methionine → Phosphate + PPi + S-Adenosyl-L-methionine + H+  (cytosol)
   Genes: PISL_RS03570

7. S-adenosyl-L-methionine carboxy-lyase [(5-deoxy-5-adenosyl)(3-aminopropyl)methylsulfonium-forming] (rxn00127_c0), EC 4.1.1.50
   S-Adenosyl-L-methionine + H+ → CO2 + S-Adenosylmethioninamine  (cytosol)
   Genes: speD and speD

8. S-Adenosylmethioninamine:putrescine 3-aminopropyltransferase (rxn01406_c0), EC 2.5.1.16
   Putrescine + S-Adenosylmethioninamine → H+ + 5-Methylthioadenosine + Spermidine  (cytosol)
   Genes: speE

9. S-methyl-5'-thioadenosine:phosphate S-methyl-5-thio-alpha-D-ribosyl-transferase (rxn01022_c0), EC 2.4.2.28
   Phosphate + 5-Methylthioadenosine ⇌ Adenine + methylthioribose-1-phosphate  (cytosol)
   Genes: PISL_RS02990

10. 5-Methylthio-5-deoxy-D-ribose-1-phosphate ketol-isomerase (rxn03057_c0), EC 5.3.1.23
   methylthioribose-1-phosphate ⇌ methylthioribulose-1-phosphate  (cytosol)
   Genes: PISL_RS03425

11. L-Cysteine hydrogen-sulfide-lyase (deaminating; pyruvate-forming) (rxn00566_c0), EC 4.1.99.1, 4.4.1.1, 4.4.1.28
   NH3 + Pyruvate + H+ + H2S → H2O + L-Cysteine  (cytosol)

Genes: PISL_RS06360, PISL_RS09045, PISL_RS03425, PISL_RS02990, PISL_RS00165, PISL_RS03570, PISL_RS04535, speE, ahcY, speD